Organism: Kibdelosporangium phytohabitans. Proteins placed by automatic annotation (unreviewed entries).

Member: aconitate hydratase (EC 4.2.1.3). Genes: acnA (AOZ06_20080, A0A0N9IEF4)
  citrate = D-threo-isocitrate [RHEA:10336]
Member: 3-isopropylmalate dehydratase (EC 4.2.1.33). Genes: leuC (AOZ06_45250, A0A0N9I517)
  (2R,3S)-3-isopropylmalate = (2S)-2-isopropylmalate [RHEA:32287]

Pathway: propanoate degradation (organic acid metabolism) in Kibdelosporangium phytohabitans.
